Cell cycle organisation > mitosis and meiosis > meiotic recombination > DNA strand exchange > RPA presynaptic filament assembly factor complex > component RPA3
Zostera marina, MapMan bin assignment (PLAZA 5.0)

Identifier: 13.3.5.4.4.3
Parent bin: Cell cycle organisation > mitosis and meiosis > meiotic recombination > DNA strand exchange > RPA presynaptic filament assembly factor complex

Genes assigned to this bin (2):
- Zosma01g27710
- Zosma01g27800
